# Carbon fixation in photosynthetic organisms - Bradyrhizobium elkanii
KEGG pathway bel00710
Organism: Bradyrhizobium elkanii (Prokaryotes > Bacteria > Alphaproteobacteria > Bradyrhizobium)
The steps and any description are KEGG's general ones. This genome's genes are matched to them by orthology.
Class: Metabolism > Energy metabolism

Reductive pentose phosphate cycle (Calvin cycle) (module M00165, complete in this genome):
(1) CO2 + D-Ribulose 1,5-bisphosphate => 3-Phospho-D-glycerate. D-Ribulose 1,5-bisphosphate + CO2 + H2O <=> 2 3-Phospho-D-glycerate (R00024, EC 4.1.1.39). Catalysed by ribulose-bisphosphate carboxylase large chain: cbbL (BE61_67790); ribulose-bisphosphate carboxylase small chain: cbbS (BE61_67780).
(2) 3-Phospho-D-glycerate => 3-Phospho-D-glyceroyl phosphate. ATP + 3-Phospho-D-glycerate <=> ADP + 3-Phospho-D-glyceroyl phosphate (R01512, EC 2.7.2.3). Catalysed by phosphoglycerate kinase: pgk (BE61_86400).
(3) 3-Phospho-D-glyceroyl phosphate => D-Glyceraldehyde 3-phosphate. D-Glyceraldehyde 3-phosphate + Orthophosphate + NAD+ <=> 3-Phospho-D-glyceroyl phosphate + NADH + H+ (R01061, EC 1.2.1.12). Catalysed by glyceraldehyde 3-phosphate dehydrogenase (phosphorylating): gapA (BE61_86390).
(4) D-Glyceraldehyde 3-phosphate <=> Glycerone phosphate (R01015, EC 5.3.1.1). Catalysed by triosephosphate isomerase (TIM): tpiA (BE61_54710).
(5) D-Glyceraldehyde 3-phosphate + Glycerone phosphate => D-Fructose 1,6-bisphosphate. D-Fructose 1,6-bisphosphate <=> Glycerone phosphate + D-Glyceraldehyde 3-phosphate (R01068, EC 4.1.2.13). Catalysed by fructose-bisphosphate aldolase, class I: BE61_86420; fructose-bisphosphate aldolase, class II: cbbA (BE61_67800), cbbA (BE61_86410).
(6) D-Fructose 1,6-bisphosphate => D-Fructose 6-phosphate. D-Fructose 1,6-bisphosphate + H2O <=> D-Fructose 6-phosphate + Orthophosphate (R00762, EC 3.1.3.11). Catalysed by fructose-1,6-bisphosphatase I: cbbF (BE61_67830); fructose-1,6-bisphosphatase II / sedoheptulose-1,7-bisphosphatase: BE61_59170.
(7) D-Fructose 6-phosphate + D-Glyceraldehyde 3-phosphate <=> D-Erythrose 4-phosphate + D-Xylulose 5-phosphate (R01067, EC 2.2.1.1). Catalysed by transketolase: BE61_19660, BE61_19670, cbbT (BE61_67810), tktA (BE61_86380).
(8) D-Erythrose 4-phosphate + Glycerone phosphate => Sedoheptulose 1,7-bisphosphate. Sedoheptulose 1,7-bisphosphate <=> Glycerone phosphate + D-Erythrose 4-phosphate (R01829, EC 4.1.2.13). Catalysed by fructose-bisphosphate aldolase, class I: BE61_86420; fructose-bisphosphate aldolase, class II: cbbA.
(9) From the product of step 7: D-Erythrose 4-phosphate + D-Fructose 6-phosphate => Sedoheptulose 7-phosphate + D-Glyceraldehyde 3-phosphate. Sedoheptulose 7-phosphate + D-Glyceraldehyde 3-phosphate <=> D-Erythrose 4-phosphate + D-Fructose 6-phosphate (R08575, EC 2.2.1.2). Catalysed by transaldolase / glucose-6-phosphate isomerase: BE61_34630.
(10) From the product of step 8: Sedoheptulose 1,7-bisphosphate => Sedoheptulose 7-phosphate. Sedoheptulose 1,7-bisphosphate + H2O <=> Sedoheptulose 7-phosphate + Orthophosphate (R01845, EC 3.1.3.11, 3.1.3.37). Catalysed by fructose-1,6-bisphosphatase II / sedoheptulose-1,7-bisphosphatase: BE61_59170.
(11) Sedoheptulose 7-phosphate + D-Glyceraldehyde 3-phosphate <=> D-Ribose 5-phosphate + D-Xylulose 5-phosphate (R01641, EC 2.2.1.1). Catalysed by transketolase: BE61_19660, BE61_19670, cbbT, tktA.
(12) D-Ribose 5-phosphate <=> D-Ribulose 5-phosphate (R01056, EC 5.3.1.6). Catalysed by ribose 5-phosphate isomerase A: rpiA (BE61_64290).
(13) From the product of step 11: D-Xylulose 5-phosphate => D-Ribulose 5-phosphate. D-Ribulose 5-phosphate <=> D-Xylulose 5-phosphate (R01529, EC 5.1.3.1). Catalysed by ribulose-phosphate 3-epimerase: BE61_43320.
(14) D-Ribulose 5-phosphate => D-Ribulose 1,5-bisphosphate. ATP + D-Ribulose 5-phosphate <=> ADP + D-Ribulose 1,5-bisphosphate (R01523, EC 2.7.1.19). Catalysed by phosphoribulokinase: cbbP (BE61_67820).

CAM (Crassulacean acid metabolism), dark (module M00168, complete in this genome):
(1) Phosphoenolpyruvate + CO2 => Oxaloacetate. Orthophosphate + Oxaloacetate <=> H2O + Phosphoenolpyruvate + CO2 (R00345, EC 4.1.1.31). Catalysed by phosphoenolpyruvate carboxylase: ppc (BE61_70890).
(2) Oxaloacetate => (S)-Malate. (S)-Malate + NAD+ <=> Oxaloacetate + NADH + H+ (R00342, EC 1.1.1.37). Catalysed by malate dehydrogenase: mdh (BE61_05650).

CAM (Crassulacean acid metabolism), light (module M00169, complete in this genome):
(1) (S)-Malate <=> Pyruvate + CO2. (S)-Malate + NADP+ <=> Pyruvate + CO2 + NADPH + H+ (R00216, EC 1.1.1.40). Catalysed by malate dehydrogenase (oxaloacetate-decarboxylating)(NADP+): dme (BE61_61010).
(2) Pyruvate => Phosphoenolpyruvate. ATP + Pyruvate + Orthophosphate <=> AMP + Phosphoenolpyruvate + Diphosphate (R00206, EC 2.7.9.1). Catalysed by pyruvate, orthophosphate dikinase: ppdK (BE61_35220).

Further reactions:
- Oxaloacetate => Phosphoenolpyruvate. ATP + Oxaloacetate <=> ADP + Phosphoenolpyruvate + CO2 (R00341, EC 4.1.1.49). Catalysed by phosphoenolpyruvate carboxykinase (ATP): pckA (BE61_90820).

Modules complete in this genome:
- CAM (Crassulacean acid metabolism), dark (M00168)
- Reductive pentose phosphate cycle (Calvin cycle) (M00165)
- CAM (Crassulacean acid metabolism), light (M00169)
